Fatty Acid Metabolism in Lysinimicrobium pelophilum NBRC 109393
Subsystem of EMBL GEMs Lysinimicrobium pelophilum NBRC 109393, a genome-scale metabolic model of Lysinimicrobium pelophilum NBRC 109393. It holds 4 reactions and 1 gene.
The model file names no subsystems; reactions are grouped by the subsystem or pathway that their identifiers have in BiGG, VMH, KEGG or MetaCyc, so a group may be only a fragment of its pathway.

reaction | equation | compartment | EC | gene rule | PMID
FAS100: Fatty acid synthase  n C100 | 3 H+ + Malonyl-CoA + 2 NADPH + Octanoate (n-C8:0) => CO2 + CoA + Decanoate (n-C10:0) + H2O + 2 NADP+ | cytosol | 2.3.1.85 | - | -
FAS140: Fatty acid synthase  n C140 | Dodecanoate (n-C12:0) + 3 H+ + Malonyl-CoA + 2 NADPH => CO2 + CoA + H2O + 2 NADP+ + Tetradecanoate (n-C14:0) | cytosol | 2.3.1.85 | WP_062378487.1 | -
FAS160: Fatty acid synthase  n C160 | 3 H+ + Malonyl-CoA + 2 NADPH + Tetradecanoate (n-C14:0) => CO2 + CoA + H2O + Hexadecanoate (n-C16:0) + 2 NADP+ | cytosol | 2.3.1.85 | - | -
FAS200 | 3 H+ + Malonyl-CoA + 2 NADPH + Octadecanoate (n-C18:0) => CO2 + CoA + H2O + 2 NADP+ + Arachidic acid | cytosol | - | - | -